Pathway: Protein export - Kutzneria buriramensis
KEGG pathway kbr03060
Organism: Kutzneria buriramensis (Prokaryotes > Bacteria > Actinomycetota > Kutzneria)
Genes are placed on KEGG's reference pathway by orthology. The organism may not use every step.
Only part of this genome's gene assignments is listed here.
Class: Genetic Information Processing > Folding, sorting and degradation

The protein export is the active transport of proteins from the cytoplasm to the exterior of the cell, or to the periplasmic compartment in Gram-negative bacteria. The sec dependent pathway is the general protein export system that transports newly synthesized proteins into or across the cell membrane. The translocation channel is formed from a conserved trimeric membrane protein complex, called the Sec61/SecY complex. The twin-arginine translocation (Tat) pathway is another protein transport system that transports folded proteins in bacteria, archaea, and chloroplasts. Many Tat systems comprise three functionally different membrane proteins, TatA, TatB, and TatC, but TatA and TatE seem to have overlapping functions, with TatA having by far the more important role.

Genes
  secA2 (Q4V65_17840): preprotein translocase subunit SecA [K03070; EC 7.4.2.8]
  secA (Q4V65_30775): preprotein translocase subunit SecA [K03070; EC 7.4.2.8]
  secE (Q4V65_28975): preprotein translocase subunit SecE [K03073]
  secF (Q4V65_10185): preprotein translocase subunit SecF [K03074]
  secG (Q4V65_09415): preprotein translocase subunit SecG [K03075]
  secY (Q4V65_29225): preprotein translocase subunit SecY [K03076]
  lepB (Q4V65_33355): signal peptidase I [K03100; EC 3.4.21.89]
  lepB (Q4V65_33360): signal peptidase I [K03100; EC 3.4.21.89]
  lspA (Q4V65_34445): signal peptidase II [K03101; EC 3.4.23.36]
  ffh (Q4V65_33310): signal recognition particle subunit SRP54 [K03106; EC 3.6.5.4]
  ftsY (Q4V65_33275): fused signal recognition particle receptor [K03110]
  tatA (Q4V65_17900): sec-independent protein translocase protein TatA [K03116]
  tatA (Q4V65_36300): sec-independent protein translocase protein TatA [K03116]
  tatC (Q4V65_44200): sec-independent protein translocase protein TatC [K03118]
  yajC (Q4V65_10195): preprotein translocase subunit YajC [K03210]
  yidC (Q4V65_25850): YidC/Oxa1 family membrane protein insertase [K03217]
  yidC (Q4V65_51870): YidC/Oxa1 family membrane protein insertase [K03217]
